Organism: Ostreococcus lucimarinus
Source: MapMan bin assignment (Mercator4 X4, Ensembl Plants 39)

Genes assigned to this bin (1):
- Cut1 (Separase, putative)

MapMan bin: Protein degradation > peptidase families > cysteine-type peptidase activities > AESP caspase-related protease separase
Identifier: 19.5.1.9
Parent bin: Protein degradation > peptidase families > cysteine-type peptidase activities
